Propanoate metabolism in Rhizobium oryzae B4P
Subsystem of EMBL GEMs Rhizobium oryzae B4P, a genome-scale metabolic model of Rhizobium oryzae B4P. It holds 3 reactions and 3 genes.
The model file names no subsystems; reactions are grouped by the subsystem or pathway that their identifiers have in BiGG, VMH, KEGG or MetaCyc, so a group may be only a fragment of its pathway.

reaction | equation | compartment | EC | gene rule | PMID
Acetyl-CoA synthase (propionate) | ATP + CoA + Propionate (n-C3:0) → AMP + Propanoyl-CoA + Diphosphate | cytosol | 6.2.1.17 | WP_085421590.1 or WP_085422395.1 | -
Propionyl-CoA carboxylase | ATP + Bicarbonate + Propanoyl-CoA → ADP + H+ + (S)-Methylmalonyl-CoA + Phosphate | cytosol | 6.4.1.3 | WP_085421785.1 | -
(S)-Methylmalonate semialdehyde:NAD+ oxidoreductase (CoA-propanoylating) | CoA + NAD+ + (S)-Methylmalonate semialdehyde → CO2 + NADH + Propanoyl-CoA | cytosol | 1.2.1.27 | - | -

Genes: WP_085421590.1, WP_085422395.1, WP_085421785.1